Cell wall organisation > pectin > modification and degradation > polygalacturonase activities
Amborella trichopoda, MapMan bin assignment (PLAZA 5.0)

Identifier: 21.3.5.1
Parent bin: Cell wall organisation > pectin > modification and degradation
Child terms with annotated genes: Cell wall organisation > pectin > modification and degradation > polygalacturonase activities > polygalacturonase (QRT2) (1); Cell wall organisation > pectin > modification and degradation > polygalacturonase activities > polygalacturonase (QRT3) (4); Cell wall organisation > pectin > modification and degradation > polygalacturonase activities > polygalacturonase (PGX1) (3); Cell wall organisation > pectin > modification and degradation > polygalacturonase activities > non-catalytic polygalacturonase regulator (1)

Cell wall organisation > pectin > modification and degradation > polygalacturonase activities > polygalacturonase (QRT2) (1):
ATR0332G106

Cell wall organisation > pectin > modification and degradation > polygalacturonase activities > polygalacturonase (QRT3) (4):
ATR0822G001, ATR1117G001, ATR0476G001, ATR0329G062

Cell wall organisation > pectin > modification and degradation > polygalacturonase activities > polygalacturonase (PGX1) (3):
- ATR0693G252
- ATR0796G041
- ATR1152G033

Cell wall organisation > pectin > modification and degradation > polygalacturonase activities > non-catalytic polygalacturonase regulator (1):
ATR0730G185
